# Two-component system - Humibacter sp. BT305
KEGG pathway hum02020
Organism: Humibacter sp. BT305 (Prokaryotes > Bacteria > Actinomycetota > Humibacter)
Genes are placed on KEGG's reference pathway by orthology. The organism may not use every step.
Class: Environmental Information Processing > Signal transduction

Two-component signal transduction systems enable bacteria to sense, respond, and adapt to changes in their environment or in their intracellular state. Each two-component system consists of a sensor protein-histidine kinase (HK) and a response regulator (RR). In the prototypical two-component pathway, the sensor HK phosphorylates its own conserved His residue in response to a signal(s) in the environment. Subsequently, the phosphoryl group of HK is transferred onto a specific Asp residue on the RR. The activated RR can then effect changes in cellular physiology, often by regulating gene expression. Two-component pathways thus often enable cells to sense and respond to stimuli by inducing changes in transcription.

Interactions and regulation (reference wiring, genes placed by orthology)
- Orthophosphate is linked to DVJ78_07030 [phoR] (relation type not given).
- Orthophosphate is linked to DVJ78_15560 [senX3] (relation type not given).
- DVJ78_15560 [senX3] activates DVJ78_15555 [regX3] by phosphorylation.
- DVJ78_15555 [regX3] induces expression of DVJ78_16910 [ALP], DVJ78_15615 [pstS] and DVJ78_15560 [senX3].
- Potassium cation activates DVJ78_16870 [kdpD].
- DVJ78_16870 [kdpD] activates DVJ78_16875 [kdpE] by phosphorylation.
- DVJ78_16875 [kdpE] induces expression of DVJ78_16855 [kdpA], kdpB and DVJ78_16865 [kdpC].
- DVJ78_03105 [desK] activates DVJ78_03110 [desR] by phosphorylation.
- CO is linked to DVJ78_12115 [devS]/DVJ78_12205 [devS] (relation type not given).
- DVJ78_12115 [devS]/DVJ78_12205 [devS] activates DVJ78_12110 [devR]/DVJ78_12210 [devR] by phosphorylation.
- Nitric oxide is linked to DVJ78_12115 [devS]/DVJ78_12205 [devS] (relation type not given).
- DVJ78_15255 [trcS] activates DVJ78_15260 [trcR] by phosphorylation.
- DVJ78_08160 [mtrB] activates DVJ78_08155 [mtrA] by phosphorylation.
- DVJ78_08155 [mtrA] induces expression of DVJ78_02510 [dnaA].

Genes
- DVJ78_07030: sensor histidine kinase [K07636; EC 2.7.13.3]
- DVJ78_16910: alkaline phosphatase [K01077; EC 3.1.3.1]
- DVJ78_15560: two-component sensor histidine kinase [K07768; EC 2.7.13.3]
- DVJ78_15555: DNA-binding response regulator [K07776]
- DVJ78_15615: phosphate-binding protein [K02040]
- DVJ78_10300: PDZ domain-containing protein [K04771; EC 3.4.21.107]
- DVJ78_16870: sensor histidine kinase KdpD [K07646; EC 2.7.13.3]
- DVJ78_16875: DNA-binding response regulator [K07667]
- DVJ78_16855: potassium-transporting ATPase subunit KdpA [K01546]
- kdpB (DVJ78_16860): K(+)-transporting ATPase subunit B [K01547; EC 7.2.2.6]
- DVJ78_16865: potassium-transporting ATPase subunit KdpC [K01548]
- DVJ78_11835: heme A synthase [K02259; EC 1.17.99.9]
- DVJ78_10135: PDZ domain-containing protein [K08372; EC 3.4.21.-]
- DVJ78_08160: sensor histidine kinase [K07654; EC 2.7.13.3]
- DVJ78_08155: DNA-binding response regulator [K07670]
- DVJ78_02510: chromosomal replication initiator protein DnaA [K02313]
- DVJ78_15255: sensor histidine kinase [K07656; EC 2.7.13.3]
- DVJ78_15260: DNA-binding response regulator [K07672]
- DVJ78_00120: D-alanyl-D-alanine carboxypeptidase family protein [K07260; EC 3.4.17.14]
- DVJ78_14635: endonuclease/exonuclease/phosphatase family protein [K18353]
- DVJ78_05565: CoA ester lyase [K01644; EC 4.1.3.34]
- DVJ78_03125: CoA ester lyase [K01644; EC 4.1.3.34]
- DVJ78_03105: sensor histidine kinase [K07778; EC 2.7.13.3]
- DVJ78_03110: DNA-binding response regulator [K07693]
- DVJ78_12115: GAF domain-containing protein [K07682; EC 2.7.13.3]
- DVJ78_12205: GAF domain-containing protein [K07682; EC 2.7.13.3]
- DVJ78_12110: DNA-binding response regulator [K07695]
- DVJ78_12210: DNA-binding response regulator [K07695]
- DVJ78_07545: pilus assembly protein CpaF [K02283; EC 7.4.2.8]
- DVJ78_07550: pilus assembly protein [K12510]
- DVJ78_11095: glutamine synthetase [K01915; EC 6.3.1.2]
- glnA (DVJ78_11115): type I glutamate--ammonia ligase [K01915; EC 6.3.1.2]
- DVJ78_00055: acetyl-CoA C-acyltransferase [K00626; EC 2.3.1.9]
- DVJ78_14260: cytochrome ubiquinol oxidase subunit I [K00425; EC 7.1.1.7]
- DVJ78_12130: cytochrome ubiquinol oxidase subunit I [K00425; EC 7.1.1.7]
- cydB (DVJ78_14255): cytochrome d ubiquinol oxidase subunit II [K00426; EC 7.1.1.7]
- cydB (DVJ78_12135): cytochrome d ubiquinol oxidase subunit II [K00426; EC 7.1.1.7]
- DVJ78_02770: low molecular weight phosphotyrosine protein phosphatase [K25307; EC 3.1.3.48]
- DVJ78_07190: low molecular weight phosphatase family protein [K25307; EC 3.1.3.48]
- DVJ78_07000: cellobiohydrolase [K01179; EC 3.2.1.4]
- DVJ78_13720: glycoside hydrolase family 5 protein [K01179; EC 3.2.1.4]
